# MDP0000284819 targets

Organism: Malus domestica
Source: PlantRegMap
Method: promoter scan with the factor's binding motif, no further support

Genes with the motif in their promoter (315):
MDP0000003459, MDP0000010844, MDP0000119063, MDP0000120022, MDP0000120176, MDP0000120898, MDP0000121541, MDP0000121822, MDP0000122138, MDP0000125646, MDP0000126080, MDP0000128265, MDP0000129498, MDP0000130158, MDP0000131346, MDP0000133656, MDP0000134712, MDP0000134816, MDP0000135301, MDP0000135662, MDP0000136670, MDP0000136799, MDP0000137102, MDP0000137142, MDP0000137890,
MDP0000138674, MDP0000139211, MDP0000139590, MDP0000144784, MDP0000146073, MDP0000146799, MDP0000148080, MDP0000148542, MDP0000148815, MDP0000150380, MDP0000150777, MDP0000151050, MDP0000151996, MDP0000153987, MDP0000154557, MDP0000155603, MDP0000156337, MDP0000159130, MDP0000159247, MDP0000159780, MDP0000159869, MDP0000160972, MDP0000161084, MDP0000162566, MDP0000165343,
MDP0000165921, MDP0000166922, MDP0000167283, MDP0000168013, MDP0000168305, MDP0000168658, MDP0000168683, MDP0000169398, MDP0000169578, MDP0000171200, MDP0000171646, MDP0000171728, MDP0000174981, MDP0000174999, MDP0000175027, MDP0000175610, MDP0000177899, MDP0000179811, MDP0000181076, MDP0000181224, MDP0000182943, MDP0000182968, MDP0000186556, MDP0000186998, MDP0000187582,
MDP0000189048, MDP0000190452, MDP0000190460, MDP0000190785, MDP0000191268, MDP0000191929, MDP0000192696, MDP0000193959, MDP0000195879, MDP0000197127, MDP0000197886, MDP0000198003, MDP0000198955, MDP0000200104, MDP0000201211, MDP0000203189, MDP0000203274, MDP0000203334, MDP0000204278, MDP0000207166, MDP0000207573, MDP0000211411, MDP0000212607, MDP0000212627, MDP0000213188,
MDP0000213380, MDP0000213704, MDP0000215147, MDP0000216602, MDP0000216731, MDP0000217786, MDP0000218980, MDP0000219268, MDP0000219275, MDP0000219767, MDP0000220128, MDP0000220246, MDP0000221082, MDP0000222004, MDP0000223958, MDP0000225538, MDP0000227882, MDP0000229169, MDP0000230247, MDP0000230587, MDP0000230990, MDP0000231048, MDP0000231257, MDP0000233865, MDP0000236593,
MDP0000237061, MDP0000237586, MDP0000238942, MDP0000238943, MDP0000240115, MDP0000240373, MDP0000240723, MDP0000241298, MDP0000241451, MDP0000242193, MDP0000242322, MDP0000242530, MDP0000242946, MDP0000243063, MDP0000243393, MDP0000243706, MDP0000245343, MDP0000245344, MDP0000246060, MDP0000246974, MDP0000252328, MDP0000252552, MDP0000252629, MDP0000253221, MDP0000253547,
MDP0000254122, MDP0000255295, MDP0000258587, MDP0000259140, MDP0000262913, MDP0000265496, MDP0000266550, MDP0000267351, MDP0000268373, MDP0000269897, MDP0000270675, MDP0000271007, MDP0000271129, MDP0000276260, MDP0000278944, MDP0000279279, MDP0000281162, MDP0000282218, MDP0000282292, MDP0000284325, MDP0000284363, MDP0000286664, MDP0000288285, MDP0000291645, MDP0000292131,
MDP0000292881, MDP0000292954, MDP0000293001, MDP0000293019, MDP0000294124, MDP0000295370, MDP0000295589, MDP0000296116, MDP0000296163, MDP0000296553, MDP0000297705, MDP0000298277, MDP0000299243, MDP0000299522, MDP0000299855, MDP0000300325, MDP0000300852, MDP0000301034, MDP0000301987, MDP0000302690, MDP0000302749, MDP0000302754, MDP0000303229, MDP0000303736, MDP0000304650,
MDP0000305946, MDP0000306342, MDP0000306572, MDP0000306688, MDP0000306773, MDP0000307286, MDP0000307441, MDP0000310968, MDP0000312097, MDP0000312201, MDP0000315009, MDP0000317063, MDP0000317260, MDP0000318195, MDP0000322537, MDP0000324859, MDP0000327231, MDP0000332383, MDP0000332873, MDP0000333924, MDP0000333950, MDP0000338743, MDP0000338826, MDP0000339174, MDP0000343864,
MDP0000356598, MDP0000357833, MDP0000359044, MDP0000359817, MDP0000362360, MDP0000370162, MDP0000379391, MDP0000391531, MDP0000393954, MDP0000396403, MDP0000404660, MDP0000413382, MDP0000423597, MDP0000426083, MDP0000427354, MDP0000428400, MDP0000428660, MDP0000442867, MDP0000446864, MDP0000453050, MDP0000458062, MDP0000460504, MDP0000461893, MDP0000462139, MDP0000463867,
MDP0000468887, MDP0000476376, MDP0000499840, MDP0000512791, MDP0000523734, MDP0000528375, MDP0000546399, MDP0000571051, MDP0000584350, MDP0000588137, MDP0000600199, MDP0000604237, MDP0000606453, MDP0000607943, MDP0000612456, MDP0000615106, MDP0000619897, MDP0000630328, MDP0000631470, MDP0000641167, MDP0000641747, MDP0000648845, MDP0000654592, MDP0000659853, MDP0000669801,
MDP0000673349, MDP0000676684, MDP0000677637, MDP0000681157, MDP0000685668, MDP0000704494, MDP0000708334, MDP0000710039, MDP0000739900, MDP0000753840, MDP0000755262, MDP0000756176, MDP0000757615, MDP0000757637, MDP0000758358, MDP0000769222, MDP0000771031, MDP0000780887, MDP0000785544, MDP0000786851, MDP0000787842, MDP0000792734, MDP0000794316, MDP0000823066, MDP0000827637,
MDP0000827657, MDP0000828015, MDP0000841913, MDP0000844093, MDP0000844367, MDP0000847967, MDP0000861250, MDP0000876477, MDP0000901016, MDP0000908338, MDP0000909535, MDP0000924327, MDP0000936179, MDP0000940113, MDP0000949587
